A KEGG organism pathway
Organism: Corynebacterium guangdongense (Prokaryotes > Bacteria > Actinomycetota > Corynebacterium)
Projected from a reference pathway through KEGG orthologs, so not all of it need apply to this organism.

Reactions:
Chorismate <=> Isochorismate (R01717, EC 5.4.4.2). Catalysed by isochorismate synthase: dhbC (CGUA_05915).
2,3-Dihydroxybenzoate => Enterochelin. 6 ATP + 3 2,3-Dihydroxybenzoate + 3 L-Serine <=> Enterochelin + 6 AMP + 6 Diphosphate (R07644, EC 6.3.2.14). Catalysed by enterobactin synthetase component D / holo-[acyl-carrier protein] synthase: npt (CGUA_07795).

Name of this pathway: Biosynthesis of siderophore group nonribosomal peptides - Corynebacterium guangdongense
KEGG pathway cgf01053
Class: Metabolism > Metabolism of terpenoids and polyketides
